Amino sugar and nucleotide sugar metabolism - Nitrosopumilus oxyclinae
KEGG pathway nox00520
Organism: Nitrosopumilus oxyclinae (Prokaryotes > Archaea > Nitrososphaerota > Nitrosopumilus)
Derived from the reference map by orthology, which does not show that the pathway is active here.
Class: Metabolism > Glycan biosynthesis and metabolism

GDP-Man biosynthesis, Fru-6P => GDP-Man (module M01000, complete in this genome)
(1) D-Fructose 6-phosphate <=> D-Mannose 6-phosphate. D-Mannose 6-phosphate <=> D-Fructose 6-phosphate (R00772, EC 5.3.1.8). Catalysed by glucose/mannose-6-phosphate isomerase: C5F49_00790.
(2) D-Mannose 6-phosphate <=> D-Mannose 1-phosphate (R01818, EC 5.4.2.8). Catalysed by phosphomannomutase / phosphoglucomutase: glmM (C5F49_01095).
(3) D-Mannose 1-phosphate <=> GDP-mannose. GTP + D-Mannose 1-phosphate <=> Diphosphate + GDP-mannose (R00885, EC 2.7.7.13). Catalysed by mannose-1-phosphate guanylyltransferase: C5F49_02300, C5F49_02955.

UDP-GlcNAc biosynthesis, eukaryotes, Fru-6P => UDP-GlcNAc (module M00892, partly present)
(1) D-Fructose 6-phosphate => D-Glucosamine 6-phosphate. L-Glutamine + D-Fructose 6-phosphate <=> L-Glutamate + D-Glucosamine 6-phosphate (R00768, EC 2.6.1.16). Catalysed by glutamine---fructose-6-phosphate transaminase (isomerizing): glmS (C5F49_01725).
(2) D-Glucosamine 6-phosphate => N-Acetyl-D-glucosamine 6-phosphate. Acetyl-CoA + D-Glucosamine 6-phosphate <=> CoA + N-Acetyl-D-glucosamine 6-phosphate (R02058, EC 2.3.1.4). Catalysed by glucosamine-phosphate N-acetyltransferase: C5F49_02950.
(3) N-Acetyl-D-glucosamine 6-phosphate <=> N-Acetyl-alpha-D-glucosamine 1-phosphate. Reaction R08193. No gene is listed for this step.
(4) N-Acetyl-alpha-D-glucosamine 1-phosphate => UDP-N-acetyl-alpha-D-glucosamine. Reaction R00416. No gene is listed for this step.

Further reactions
* alpha-D-Glucose 6-phosphate <=> D-Glucose 1-phosphate. D-Glucose 1-phosphate <=> alpha-D-Glucose 6-phosphate (R00959, EC 5.4.2.2). Catalysed by phosphomannomutase / phosphoglucomutase: glmM.
* alpha-D-Galactose 1-phosphate <=> UDP-alpha-D-galactose. UDP-glucose + alpha-D-Galactose 1-phosphate <=> D-Glucose 1-phosphate + UDP-alpha-D-galactose (R00955, EC 2.7.7.12). Catalysed by UDPglucose--hexose-1-phosphate uridylyltransferase: C5F49_02940.
* UDP-glucose <=> UDP-alpha-D-galactose (R00291, EC 5.1.3.2). Catalysed by UDP-glucose 4-epimerase: C5F49_00770.
* UDP-N-acetyl-alpha-D-glucosamine <=> UDP-N-acetyl-D-mannosamine (R00420, EC 5.1.3.14). Catalysed by UDP-N-acetylglucosamine 2-epimerase (non-hydrolysing): C5F49_00690.
* alpha-D-Glucose 6-phosphate <=> beta-D-Fructose 6-phosphate (R02740, EC 5.3.1.9). Catalysed by glucose/mannose-6-phosphate isomerase: C5F49_00790.
* alpha-D-Glucose 6-phosphate <=> D-Fructose 6-phosphate (R13199, EC 5.3.1.9). Catalysed by glucose/mannose-6-phosphate isomerase: C5F49_00790.
* D-Fructose => D-Fructose 6-phosphate. ATP + D-Fructose <=> ADP + D-Fructose 6-phosphate (R00760, EC 2.7.1.4). Catalysed by fructokinase: C5F49_08150.

Modules complete in this genome
* GDP-Man biosynthesis, Fru-6P => GDP-Man (M01000)
